Organism: Candidatus Thermokryptus mobilis. Proteins placed by automatic annotation (unreviewed entries).

Sub-pathway: D-alanine from L-alanine
Step 1 of 1: alanine racemase (EC 5.1.1.1). Genes: JGI1_00935 (A0A0S4N2T3)
  L-alanine = D-alanine [RHEA:20249]

Pathway: D-alanine biosynthesis (amino-acid biosynthesis) in Candidatus Thermokryptus mobilis.
